A KEGG organism pathway
Organism: Flavobacterium commune (Prokaryotes > Bacteria > Bacteroidota > Flavobacterium)
Derived from the reference map by orthology, which does not show that the pathway is active here.

Reaction sequence 1:
1) Phosphatidate => CDP-diacylglycerol. CTP + Phosphatidate <=> Diphosphate + CDP-diacylglycerol (R01799, EC 2.7.7.41). Catalysed by phosphatidate cytidylyltransferase: BIW12_12090.
2) CDP-diacylglycerol => Phosphatidylserine. CDP-diacylglycerol + L-Serine <=> CMP + Phosphatidylserine (R01800, EC 2.7.8.8). Catalysed by CDP-diacylglycerol---serine O-phosphatidyltransferase: BIW12_03030.
3) Phosphatidylserine => Phosphatidylethanolamine. Phosphatidylserine <=> Phosphatidylethanolamine + CO2 (R02055, EC 4.1.1.65). Catalysed by phosphatidylserine decarboxylase: BIW12_12085.

Further reactions:
1,2-Diacyl-sn-glycerol => Phosphatidate. ATP + 1,2-Diacyl-sn-glycerol <=> ADP + Phosphatidate (R02240, EC 2.7.1.107). Catalysed by diacylglycerol kinase (ATP): BIW12_15800.
sn-Glycero-3-phosphocholine => sn-Glycerol 3-phosphate + Choline. sn-Glycero-3-phosphocholine + H2O <=> Choline + sn-Glycerol 3-phosphate (R01030, EC 3.1.4.46). Catalysed by glycerophosphoryl diester phosphodiesterase: BIW12_04515.
sn-Glycerol 3-phosphate <=> Glycerone phosphate. sn-Glycerol 3-phosphate + NAD+ <=> Glycerone phosphate + NADH + H+ (R00842, EC 1.1.1.94). Catalysed by glycerol-3-phosphate dehydrogenase (NAD(P)+): BIW12_07235.
1-Acyl-sn-glycerol 3-phosphate => Phosphatidate. Phosphatidate + CoA <=> 1-Acyl-sn-glycerol 3-phosphate + Acyl-CoA (R02241, EC 2.3.1.51). Catalysed by 1-acyl-sn-glycerol-3-phosphate acyltransferase: BIW12_06880, BIW12_07000.
sn-Glycerol 3-phosphate <=> Glycerone phosphate. sn-Glycerol 3-phosphate + NADP+ <=> Glycerone phosphate + NADPH + H+ (R00844, EC 1.1.1.94). Catalysed by glycerol-3-phosphate dehydrogenase (NAD(P)+): BIW12_07235.
sn-Glycerol 3-phosphate <=> Glycerone phosphate. sn-Glycerol 3-phosphate + FAD <=> Glycerone phosphate + FADH2 (R00848, EC 1.1.5.3). Catalysed by glycerol-3-phosphate dehydrogenase: BIW12_03845.
sn-Glycero-3-phosphoethanolamine => Ethanolamine + sn-Glycerol 3-phosphate. sn-Glycero-3-phosphoethanolamine + H2O <=> Ethanolamine + sn-Glycerol 3-phosphate (R01470, EC 3.1.4.46). Catalysed by glycerophosphoryl diester phosphodiesterase: BIW12_04515.

This pathway is Glycerophospholipid metabolism - Flavobacterium commune.
KEGG pathway fcm00564
Class: Metabolism > Lipid metabolism

Modules complete in this genome:
Phosphatidylethanolamine (PE) biosynthesis, PA => PS => PE (M00093)
